Butanoate metabolism in Senegalia massiliensis

Class: Lipid metabolism. Proteins placed by automatic annotation (unreviewed entries).

Other members. Genes: D3Z33_11425 (A0A845QZ69)
